MapMan bin: Protein homeostasis > ubiquitin-proteasome system > ubiquitin-fold protein conjugation > Cullin-based ubiquitylation complexes > SKP1-CUL1-FBX (SCF) E3 ubiquitin ligase complexes > target protein binding component SKP1/ASK1
Species: Carpinus fangiana
Database: MapMan bin assignment (PLAZA 5.0)
Identifier: 19.2.2.8.1.2
Parent bin: Protein homeostasis > ubiquitin-proteasome system > ubiquitin-fold protein conjugation > Cullin-based ubiquitylation complexes > SKP1-CUL1-FBX (SCF) E3 ubiquitin ligase complexes

Genes assigned to this bin (18):
- Cfa000377
- Cfa003912
- Cfa005250
- Cfa007010
- Cfa007011
- Cfa007012
- Cfa010434
- Cfa011096
- Cfa013159
- Cfa013988
- Cfa016264
- Cfa019404
- Cfa020511
- Cfa020512
- Cfa020513
- Cfa022708
- Cfa022710
- Cfa024650
